fcgr1
Organism: Xenopus tropicalis

Ligands in cell-cell communication lists:
- MGC69493: listed by ConnectomeDB2025; inferred from the human pair; PMID 10421785
- XB5798883: listed by ConnectomeDB2025; inferred from the human pair; PMID 24701371
- crp: listed by ConnectomeDB2025; inferred from the human pair; PMID 18412163, 33790888